SIM1: predicted functional interactions
Reactome functional interaction network. Organism: Homo sapiens.

- SIM1 has a predicted functional interaction (classifier score) with ARNT (0.95), ARNT2 (0.97), MXD3 (0.89).